Disease: hemangiopericytoma
Species: Mus musculus
Database: Rat Genome Database disease ontology annotations
Description: A hemangiopericytic tumor that is a soft tissue sarcoma and originates in the pericytes in the walls of capillaries.
Identifier: DOID:264
Synonyms: haemangiopericytic meningioma; hemangiopericytomas
Parent terms: is a connective tissue cancer; is a hemangiopericytic tumor
Evidence codes: ISO sequence orthology

Genes annotated directly (9):
- Dll4 (delta like canonical Notch ligand 4): ISO PMID:26951238
- Ephb4 (Eph receptor B4): ISO PMID:26951238
- Hes1 (hes family bHLH transcription factor 1): ISO PMID:26951238
- Hey1 (hairy/enhancer-of-split related with YRPW motif 1): ISO PMID:26951238
- Hey2 (hairy/enhancer-of-split related with YRPW motif 2): ISO PMID:26951238
- Kdr (kinase insert domain protein receptor): ISO PMID:26951238
- Notch1 (notch 1): ISO PMID:26951238
- Notch4 (notch 4): ISO PMID:26951238
- Pten (phosphatase and tensin homolog): ISO PMID:26951238
